L-proline degradation into L-glutamate in Flagellimonas eckloniae

Class: Amino-acid degradation. Proteins placed by automatic annotation (unreviewed entries).

Sub-pathway: L-glutamate from L-proline
Step 2 of 2: L-glutamate gamma-semialdehyde dehydrogenase (EC 1.2.1.88). Genes: AAY42_07520 (A0A0Q1H7S7)
  L-glutamate 5-semialdehyde + NAD(+) + H2O = L-glutamate + NADH + 2 H(+) [RHEA:30235]
